# RNA biosynthesis > RNA polymerase II-dependent transcription > transcription initiation > TATA box-binding protein (TBP) regulation > NC2 regulator heterodimer

Organism: Spirodela polyrhiza
Source: MapMan bin assignment (MapMan store resource 545)

RNA biosynthesis > RNA polymerase II-dependent transcription > transcription initiation > TATA box-binding protein (TBP) regulation > NC2 regulator heterodimer > component alpha (2):
spipo0g0151600, spipo6g0012800

RNA biosynthesis > RNA polymerase II-dependent transcription > transcription initiation > TATA box-binding protein (TBP) regulation > NC2 regulator heterodimer > component beta (1):
spipo17g0036600

Identifier: 15.3.3.6.1
Parent bin: RNA biosynthesis > RNA polymerase II-dependent transcription > transcription initiation > TATA box-binding protein (TBP) regulation
Child terms with annotated genes: RNA biosynthesis > RNA polymerase II-dependent transcription > transcription initiation > TATA box-binding protein (TBP) regulation > NC2 regulator heterodimer > component alpha (2); RNA biosynthesis > RNA polymerase II-dependent transcription > transcription initiation > TATA box-binding protein (TBP) regulation > NC2 regulator heterodimer > component beta (1)
